Streptoalloteichus tenebrarius JCM 4838
=======================================

Carbohydrate-active enzymes of this genome, by CAZy family (locus or protein name [GenBank protein]).
Taxonomy ID: 1933
Lineage: cellular organisms; Bacteria; Bacillati; Actinomycetota; Actinomycetes; Pseudonocardiales; Pseudonocardiaceae; Streptoalloteichus
Glycoside Hydrolases (GH) in 68 proteins; GlycosylTransferases (GT) in 81 proteins; Carbohydrate Esterases (CE) in 9 proteins; Auxiliary Activitys (AA) in 2 proteins; Carbohydrate-Binding Modules (CBM) in 23 proteins

GH1
  GCM10020241_35930 [BFF01918.1]
GH2
  GCM10020241_39650 [BFF02290.1]
  GCM10020241_14060 (fragment) [BFE99730.1]
  GCM10020241_14070 (fragment) [BFE99731.1]
GH3
  GCM10020241_59740 [BFF04299.1]
  GCM10020241_33260 [BFF01651.1]
  GCM10020241_31810 [BFF01506.1]
GH4
  GCM10020241_12870 (fragment) [BFE99611.1]
  GCM10020241_12880 (fragment) [BFE99612.1]
  GCM10020241_31920 (fragment) [BFF01517.1]
GH5
  GCM10020241_49030 [BFF03228.1]
GH6
  GCM10020241_18920 [BFF00217.1]
GH13
  GCM10020241_35740 [BFF01899.1]
  GCM10020241_62410 (TreY) [BFF04566.1]
  GCM10020241_48860 [BFF03211.1]
  GCM10020241_23910 [BFF00716.1]
  GCM10020241_46010 (fragment) [BFF02926.1]
GH15
  GCM10020241_32040 (OtsB) [BFF01529.1]
  GCM10020241_39640 [BFF02289.1]
GH18
  GCM10020241_49260 [BFF03251.1]
  GCM10020241_62390 [BFF04564.1]
  GCM10020241_16810 (fragment) [BFF00006.1]
  GCM10020241_60040 [BFF04329.1]
GH18+CBM5
  GCM10020241_16800 (fragment) [BFF00005.1]
GH19
  GCM10020241_04160 (fragment) [BFE98740.1]
GH20
  GCM10020241_54720 (fragment) [BFF03797.1]
  GCM10020241_31180 (fragment) [BFF01443.1]
GH25
  GCM10020241_21000 [BFF00425.1]
  GCM10020241_47850 (fragment) [BFF03110.1]
GH27
  GCM10020241_58420 [BFF04167.1]
GH31
  GCM10020241_15270 [BFE99851.1]
GH35
  GCM10020241_66600 [BFF04985.1]
GH38
  GCM10020241_37610 (fragment) [BFF02086.1]
  GCM10020241_37620 (fragment) [BFF02087.1]
GH43
  GCM10020241_51650 [BFF03490.1]
GH43+CBM13
  GCM10020241_04530 [BFE98777.1]
GH57
  GCM10020241_49100 [BFF03235.1]
GH65
  GCM10020241_25500 [BFF00875.1]
GH75
  GCM10020241_21010 [BFF00426.1]
GH76
  GCM10020241_38790 [BFF02204.1]
GH77
  GCM10020241_62440 (fragment) [BFF04569.1]
  GCM10020241_62430 (MalQ) (fragment) [BFF04568.1]
GH84
  GCM10020241_12380 [BFE99562.1]
GH85
  GCM10020241_08400 [BFE99164.1]
GH92
  GCM10020241_48670 [BFF03192.1]
GH109
  GCM10020241_24290 [BFF00754.1]
GH114
  GCM10020241_64910 [BFF04816.1]
  GCM10020241_14170 [BFE99741.1]
GH128
  GCM10020241_05330 [BFE98857.1]
GH135
  GCM10020241_14180 (fragment) [BFE99742.1]
GH171
  GCM10020241_33270 [BFF01652.1]
GH184
  GCM10020241_34750 [BFF01800.1]
  GCM10020241_23360 [BFF00661.1]
GHnc
  GCM10020241_34010 [BFF01726.1]
  GCM10020241_39300 [BFF02255.1]
  GCM10020241_29090 [BFF01234.1]
  GCM10020241_28770 [BFF01202.1]
  GCM10020241_28700 [BFF01195.1]
GHnc+CBM50
  GCM10020241_30890 (RpfA) [BFF01414.1]
GT1
  GCM10020241_19340 [BFF00259.1]
  GCM10020241_45690 (IroB) [BFF02894.1]
  GCM10020241_52230 [BFF03548.1]
  GCM10020241_64040 [BFF04729.1]
  GCM10020241_07950 [BFE99119.1]
  GCM10020241_05260 (fragment) [BFE98850.1]
  GCM10020241_11550 (fragment) [BFE99479.1]
  GCM10020241_09430 (fragment) [BFE99267.1]
  GCM10020241_61590 (fragment) [BFF04484.1]
  GCM10020241_07290 [BFE99053.1]
  GCM10020241_09420 [BFE99266.1]
  GCM10020241_58450 (fragment) [BFF04170.1]
  GCM10020241_05270 (fragment) [BFE98851.1]
  GCM10020241_58460 (fragment) [BFF04171.1]
  GCM10020241_16740 [BFE99998.1]
  GCM10020241_06560 [BFE98980.1]
  GCM10020241_04360 [BFE98760.1]
GT2
  GCM10020241_44710 [BFF02796.1]
  GCM10020241_34560 [BFF01781.1]
  GCM10020241_09920 [BFE99316.1]
  GCM10020241_34640 [BFF01789.1]
  GCM10020241_34810 [BFF01806.1]
  GCM10020241_61700 [BFF04495.1]
  GCM10020241_59430 [BFF04268.1]
  GCM10020241_11430 [BFE99467.1]
  GCM10020241_01470 [BFE98471.1]
  GCM10020241_44820 [BFF02807.1]
  GCM10020241_28590 [BFF01184.1]
  GCM10020241_34620 [BFF01787.1]
GT2+GTnc
  GCM10020241_44700 [BFF02795.1]
GT4
  GCM10020241_27260 (GlgA) [BFF01051.1]
  GCM10020241_14230 (PelF) (fragment) [BFE99747.1]
  GCM10020241_25570 [BFF00882.1]
  GCM10020241_44690 [BFF02794.1]
  GCM10020241_49080 [BFF03233.1]
  GCM10020241_40840 (MshA) [BFF02409.1]
  GCM10020241_61770 [BFF04502.1]
  GCM10020241_44720 [BFF02797.1]
  GCM10020241_16540 [BFE99978.1]
  GCM10020241_09500 (fragment) [BFE99274.1]
  GCM10020241_58550 [BFF04180.1]
  GCM10020241_61290 [BFF04454.1]
  GCM10020241_52070 [BFF03532.1]
  GCM10020241_47700 (fragment) [BFF03095.1]
  GCM10020241_34650 [BFF01790.1]
  GCM10020241_47710 (fragment) [BFF03096.1]
  GCM10020241_58540 [BFF04179.1]
  GCM10020241_61250 (fragment) [BFF04450.1]
  GCM10020241_22530 [BFF00578.1]
GT4+GT2
  GCM10020241_44730 [BFF02798.1]
GT9
  GCM10020241_16560 [BFE99980.1]
  GCM10020241_16290 [BFE99953.1]
  GCM10020241_16330 [BFE99957.1]
  GCM10020241_16650 [BFE99989.1]
GT20
  GCM10020241_32030 [BFF01528.1]
GT28
  GCM10020241_60810 (Murg_2) [BFF04406.1]
  GCM10020241_17990 (Murg_1) [BFF00124.1]
GT35
  GCM10020241_48890 (GlgP) [BFF03214.1]
GT39
  GCM10020241_29170 [BFF01242.1]
GT51
  GCM10020241_24250 [BFF00750.1]
  GCM10020241_33700 (Pona2) [BFF01695.1]
  GCM10020241_37070 [BFF02032.1]
  GCM10020241_37630 [BFF02088.1]
GT81
  GCM10020241_27440 [BFF01069.1]
GT87
  GCM10020241_59290 [BFF04254.1]
  GCM10020241_50420 (fragment) [BFF03367.1]
  GCM10020241_46170 [BFF02942.1]
  GCM10020241_27870 [BFF01112.1]
  GCM10020241_64170 (fragment) [BFF04742.1]
GT119
  GCM10020241_36190 [BFF01944.1]
  GCM10020241_18000 (FtsW) [BFF00125.1]
GTnc
  GCM10020241_58570 [BFF04182.1]
  GCM10020241_25530 [BFF00878.1]
  GCM10020241_09490 (fragment) [BFE99273.1]
  GCM10020241_16260 [BFE99950.1]
  GCM10020241_16550 [BFE99979.1]
GTnc+GT4
  GCM10020241_35700 [BFF01895.1]
CE1
  GCM10020241_05780 [BFE98902.1]
CE4
  GCM10020241_09270 [BFE99251.1]
  GCM10020241_07730 [BFE99097.1]
  GCM10020241_64310 [BFF04756.1]
CE4+GT2
  GCM10020241_62370 [BFF04562.1]
CE9
  GCM10020241_38950 (NagA) [BFF02220.1]
CE14
  GCM10020241_60090 (fragment) [BFF04334.1]
  GCM10020241_28310 (McA) [BFF01156.1]
  GCM10020241_27620 (MshB) [BFF01087.1]
AA10
  GCM10020241_08660 [BFE99190.1]
  GCM10020241_20220 [BFF00347.1]
CBM2+CBM2+GH18
  GCM10020241_01300 [BFE98454.1]
CBM2+GH18
  GCM10020241_49270 [BFF03252.1]
  GCM10020241_44080 (fragment) [BFF02733.1]
  GCM10020241_00530 [BFE98377.1]
CBM12+GH19
  GCM10020241_04150 (fragment) [BFE98739.1]
CBM13
  GCM10020241_09050 [BFE99229.1]
  GCM10020241_49040 [BFF03229.1]
  GCM10020241_62620 (fragment) [BFF04587.1]
  GCM10020241_09130 [BFE99237.1]
  GCM10020241_59820 [BFF04307.1]
  GCM10020241_66730 [BFF04998.1]
CBM42
  GCM10020241_22310 [BFF00556.1]
CBM48+GH13
  GCM10020241_62400 (TreZ) [BFF04565.1]
  GCM10020241_48850 (GlgB) [BFF03210.1]
  GCM10020241_48960 (Glgx_1) [BFF03221.1]
  GCM10020241_62420 (Glgx_2) [BFF04567.1]
CBM50
  GCM10020241_04880 [BFE98812.1]
CBM92
  GCM10020241_11150 [BFE99439.1]
  GCM10020241_23260 [BFF00651.1]
CBMnc
  GCM10020241_41330 [BFF02458.1]